Alanine, aspartate and glutamate metabolism in uncultured Gardnerella sp.
Subsystem of 293424.4 (emmamglass/bacterialvaginosis_interactions), a genome-scale metabolic model of uncultured Gardnerella sp.. It holds 7 reactions and 11 genes.
The model file names no subsystems; reactions are grouped by the subsystem or pathway that their identifiers have in BiGG, VMH, KEGG or MetaCyc, so a group may be only a fragment of its pathway.
Gene identifiers with a prefix, such as gva:HMPREF0424_1065, appear to be sequence matches in KEGG and can belong to other species.

reaction | equation | compartment | EC | gene rule | PMID
rxn32371_c: Glucosamine--Fructose-6-Phosphate Aminotransferase (Isomerizing) | L-Glutamine + D-fructose-6-phosphate <=> L-Glutamate + D-Glucosamine phosphate | cytosol | 2.6.1.16 | gva:HMPREF0424_1065 | -
rxn19836_c: Glutamate-Ammonia Ligase | ATP + NH3 + L-Glutamate => ADP + Phosphate + L-Glutamine + H+ | cytosol | 6.3.1.2 | gva:HMPREF0424_1112 or gvg:HMPREF0421_20432 | -
rxn30680_c: GLUN | H2O + L-Glutamine => NH3 + L-Glutamate | cytosol | 3.5.1.2, 3.5.1.38, 6.3.5.4 | gvh:HMPREF9231_0806 or haxi:HAALTHF_04080n or gvg:HMPREF0421_20757 | -
rxn38029_c: ALT | 2-Oxoglutarate + L-Alanine <=> Pyruvate + L-Glutamate | cytosol | 2.6.1.2 | gva:HMPREF0424_1311 or gva:HMPREF0424_0819 | -
rxn30355_c: 2-oxoglutarate-glutamate aminotransferase | 2-Oxoglutarate + L-Aspartate <=> Oxaloacetate + L-Glutamate | cytosol | 2.6.1.1 | gva:HMPREF0424_1220 | -
rxn27889_c: GOGAT | NADP + 2 L-Glutamate <=> NADPH + 2-Oxoglutarate + L-Glutamine + H+ | cytosol | 1.4.1.13 | fia:NA23_10135 or pru:PRU_0699 | -
rxn27887_c: Glutamate Dehydrogenase 2 | H2O + NADP + L-Glutamate <=> NADPH + NH3 + 2-Oxoglutarate + H+ | cytosol | 1.4.1.3, 1.4.1.4 | fia:NA23_10135 or pru:PRU_0699 | -

Genes: gva:HMPREF0424_1065, gvh:HMPREF9231_0806, haxi:HAALTHF_04080n, gvg:HMPREF0421_20757, gva:HMPREF0424_1112, gvg:HMPREF0421_20432, gva:HMPREF0424_1311, gva:HMPREF0424_0819, gva:HMPREF0424_1220, fia:NA23_10135, pru:PRU_0699